Organism: Chlamydomonas reinhardtii
Source: MapMan bin assignment (MapMan 3, JGI v5.5)

Genes assigned to this bin (1):
- CHLRE_08g358580v5 (uncharacterized protein)

MapMan bin: nucleotide metabolism > synthesis > pyrimidine > carbamoyl phosphate synthetase
Identifier: 23.1.1.1
Parent bin: nucleotide metabolism > synthesis > pyrimidine
